Asparagine biosynthesis

Organism: Triticum urartu
Source: Plant Reactome R-TUR-1119553; GO: obsolete L-asparagine biosynthetic process from oxaloacetate (GO:0019266)

Inferred computationally, by protein orthology, from the curated rice pathway; names of forms and residue numbers follow that pathway's proteins.

Parent pathway: Amino acid biosynthesis

Steps (the source gives no order):

Reaction 1: Conversion of L-Glu to L-Asp
Inputs: L-Glu + OA
Outputs: L-Asp + 2OG
Location: plastid stroma
Enzyme or catalyst: aspartate aminotransferase, L-aspartate:2-oxoglutarate transaminase activity (EC 2.6.1.1)
Where:
  L-Glu = L-glutamate(1-)
  OA = oxaloacetate(2-)
  L-Asp = L-aspartate(1-)
  2OG = 2-oxoglutarate(2-)
  aspartate aminotransferase = any of ASP5, TuG1812G0700003852.01, AAT
Follows, from another pathway: Asparaginase (in Asparagine degradation I)

Reaction 2: Formation of L-Asn catalyzed by asparagine synthase
Inputs: L-Gln + L-Asp + ATP + H2O
Outputs: PPi + L-Glu + L-Asn + AMP
Location: cytosol
Enzyme or catalyst: asparagine synthetase, asparagine synthase (glutamine-hydrolyzing) activity (EC 6.3.5.4)
Where:
  L-Gln = L-glutamine zwitterion
  L-Asn = L-asparagine zwitterion
  asparagine synthetase = any of Homologues of asparagine synthetase, LOC125512598
  Homologues of asparagine synthetase = any of LOC125531288, TuG1812G0100004223.01
Follows, from another pathway: Aspartate aminotransferase (in Aspartate biosynthesis I)

Reaction 3: Formation of L-Asn catalyzed by aspartate-ammonia ligase
Inputs: L-Asp + NH3 + ATP
Outputs: PPi + L-Asn + AMP
Location: cytosol
Enzyme or catalyst: Homologues of asparagine synthetase, aspartate-ammonia ligase activity (EC 6.3.1.1)

Genes (6): AAT, ASP5, LOC125512598, LOC125531288, TuG1812G0100004223.01, TuG1812G0700003852.01